Alpha-ribazole biosynthesis in Parabacteroides goldsteinii dnLKV18

Class: Nucleoside biosynthesis. Proteins placed by automatic annotation (unreviewed entries).

Sub-pathway: alpha-ribazole from 5,6-dimethylbenzimidazole
Step 1 of 2: nicotinate-nucleotide--dimethylbenzimidazole phosphoribosyltransferase (EC 2.4.2.21). Genes: cobT (C803_05045, S0GEV2)
  5,6-dimethylbenzimidazole + nicotinate beta-D-ribonucleotide = alpha-ribazole 5'-phosphate + nicotinate + H(+) [RHEA:11196]
